EMBL GEMs Thalassobius aestuarii DSM 15283: Pyruvate metabolism
Organism: Thalassobius aestuarii DSM 15283
9 reactions and 11 genes.
The model file names no subsystems; reactions are grouped by the subsystem or pathway that their identifiers have in BiGG, VMH, KEGG or MetaCyc, so a group may be only a fragment of its pathway.

1. Acetate kinase (ACKr), EC 2.7.2.15
   Acetate + ATP <=> Acetyl phosphate + ADP  (cytosol)
   Genes: WP_093092710.1

2. Phosphotransacetylase (PTAr), EC 2.3.1.8
   Acetyl-CoA + Phosphate <=> Acetyl phosphate + CoA  (cytosol)
   Genes: WP_093092708.1 or WP_093093487.1

3. Acetyl-CoA synthetase (ACS), EC 6.2.1.1
   Acetate + ATP + CoA => Acetyl-CoA + AMP + Diphosphate  (cytosol)
   Genes: WP_093092692.1

4. Lactate racemase (LacR), EC 5.1.2.1
   L-Lactate <=> D-Lactate  (cytosol)

5. D-Lactaldehyde NAD+ oxidoreductase (glutathione-formylating) (LALDO)
   Reduced glutathione + D-Lactaldehyde + NAD+ <=> H+ + (R)-S-Lactoylglutathione + NADH  (cytosol)
   Genes: WP_093092502.1

6. Oxaloacetate decarboxylase (OAADC), EC 4.1.1.3
   H+ + Oxaloacetate => CO2 + Pyruvate  (cytosol)
   Genes: WP_093095207.1

7. Pyruvate decarboxylase (PYRDC), EC 4.1.1.1
   H+ + Pyruvate => Acetaldehyde + CO2  (cytosol)
   Genes: WP_093089984.1

8. Alcohol dehydrogenase  reverse rxn  acetaldehyde   ethanol (ALCD2ir), EC 1.1.1.71
   Acetaldehyde + H+ + NADH => Ethanol + NAD+  (cytosol)
   Genes: WP_093090163.1 or WP_093091718.1 or WP_093094678.1

9. Alcohol dehydrogenase (ethanol) (ALCD2x), EC 1.1.1.71
   Ethanol + NAD+ <=> Acetaldehyde + H+ + NADH  (cytosol)
   Genes: WP_093090163.1 or WP_093091718.1 or WP_093092502.1 or WP_093094163.1 or WP_093094678.1